nonaprenyl diphosphate biosynthesis II

Organism: Linum usitatissimum
Source: FlaxCyc enzyme list, placed on PMN pathways by enzyme name (computationally predicted pathway/genome database)

Identifier: PWY-6520
Synonyms: solanesyl diphosphate biosynthesis; solanesyl pyrophosphate biosynthesis
Pathway class: Polyprenyl Biosynthesis
Linked pathways: (2E,6E)-farnesyl diphosphate -> trans, trans-farnesyl diphosphate biosynthesis
Evidence in the reference record: computational

Summary (from the reference record of this pathway):
Isoprenoids are among the most diverse and widely distributed natural compounds. They include both essential products (sterols, quinones, prenylated proteins, chlorophylls) and secondary metabolites (plant terpenoids and hormones) [PMID 15024605]. In this pathway all-trans-geranyl-geranyl diphosphate and multiple units of isopentenyl diphosphate (IPP) undergo a series of polymerizations to form a polyisoprenoid chain of nine units, known as all-trans-nonaprenyl diphosphate or solanesyl diphosphate. In most organisms, the enzyme that adds the isoprenyl units to form all-trans-nonaprenyl diphosphate prefers geranyl diphosphate, as described in nonaprenyl diphosphate biosynthesis I. However, the enzymes found in Arabidopsis thaliana were shown to prefer all-trans-geranyl-geranyl diphosphate [PMID 12437513]. Additional isoprenoid units are added to a maximal length that is determined by the specific synthase. Most organisms generate polyprenyl chains of predominantly one length. Once completed, the polyprenyl chain is incorporated into other molecules, such as quinones. However, the enzyme that attaches the polyprenyl chain to the quinone precursor molecule does not have a preference towards a particular length. Thus, the length of the polyprenyl chain in the mature quinone molecule is determined by the predominant polyprenyl diphosphate synthase enzyme of the organism. Quinones with nine isoprenyl units in the side chains are very common. They are the predominant form of plastoquinones, found in green plants and cyanobacteria, and are the major quinones in some large Gram-negative and Gram-positive genera, including the Pseudomonads and the Streptococci. Nine-isoprenyl quinones are also found in many animals, including the rat. Arabidopsis thaliana col possesses two alleles of solanesyl diphosphate synthases - SPS2 supplies the precursor of the plastoquinone side-chain, while SPS1 contributes to the biosynthesis of the ubiquinone side-chain [PMID 15784989]. A third view of the pathway (PWY-5805-ARA) shows FPP as the starting compound and explicitly depicts the intermediate compounds.

Reaction steps:
1. geranylgeranyl diphosphate + 5 3-methylbut-3-en-1-yl diphosphate => all-trans-nonaprenyl diphosphate + 5 diphosphate (EC 2.5.1.85; RXN-11486)
   enzyme: geranylgeranyl-diphosphate all-trans-nonaprenyl diphosphate synthase, encoded by LUS10042491.G, LUS10005570.G, LUS10013703.G

Genes (3): LUS10042491.G, LUS10005570.G, LUS10013703.G
